Organism: Fusarium sporotrichioides. Proteins placed by automatic annotation (unreviewed entries).

Other members. Genes: FSPOR_10096 (A0A395RMB8), FSPOR_5981 (A0A395S4X0)

Pathway: selenocysteinyl-tRNA(Sec) biosynthesis (aminoacyl-trna biosynthesis) in Fusarium sporotrichioides.
